Pathway: Valine, leucine and isoleucine degradation - Dialister hominis
KEGG pathway dho00280
Organism: Dialister hominis (Prokaryotes > Bacteria > other Bacillota > Dialister)
Projected from a reference pathway through KEGG orthologs, so not all of it need apply to this organism.
Class: Metabolism > Amino acid metabolism

[Propanoyl-CoA metabolism, propanoyl-CoA => succinyl-CoA (module M00741, partly present)]
1. Propanoyl-CoA => (S)-Methylmalonyl-CoA. Reaction R01859. No gene is listed for this step.
2. (S)-Methylmalonyl-CoA <=> (R)-Methylmalonyl-CoA. (R)-Methylmalonyl-CoA <=> (S)-Methylmalonyl-CoA (R02765, EC 5.1.99.1). Catalysed by methylmalonyl-CoA/ethylmalonyl-CoA epimerase: Dia5BBH33_14350.
3. (R)-Methylmalonyl-CoA <=> Succinyl-CoA (R00833, EC 5.4.99.2). Catalysed by methylmalonyl-CoA mutase, N-terminal domain: Dia5BBH33_14380; methylmalonyl-CoA mutase, C-terminal domain: Dia5BBH33_14370.

[Further reactions]
- Acetyl-CoA <=> Acetoacetyl-CoA. 2 Acetyl-CoA <=> CoA + Acetoacetyl-CoA (R00238, EC 2.3.1.9). Catalysed by acetyl-CoA C-acetyltransferase: Dia5BBH33_05380.
- (S)-Methylmalonate semialdehyde => Methylmalonate. (S)-Methylmalonate semialdehyde + NAD+ + H2O <=> Methylmalonate + NADH + H+ (R03869, EC 1.2.1.3). Catalysed by aldehyde dehydrogenase (NAD+): Dia5BBH33_02840, Dia5BBH33_15200.
